DTTP biosynthesis in Phenylobacterium deserti

Class: Pyrimidine metabolism. Proteins placed by automatic annotation (unreviewed entries).

Member: thymidylate synthase (EC 2.1.1.45). Genes: thyA (DJ018_01345, A0A328ANQ7)
  dUMP + (6R)-5,10-methylene-5,6,7,8-tetrahydrofolate = 7,8-dihydrofolate + dTMP [RHEA:12104]
